Hexose metabolism in Streptobacillus moniliformis DSM 12112

Class: Carbohydrate metabolism. Proteins placed by automatic annotation (unreviewed entries).

Member: aldose 1-epimerase (EC 5.1.3.3). Genes: Smon_0321 (D1AWX9)
  alpha-D-glucose = beta-D-glucose [RHEA:10264]
